L-arabinose degradation via L-ribulose in Reinekea blandensis MED297

Class: Carbohydrate degradation. Proteins placed by automatic annotation (unreviewed entries).

Sub-pathway: D-xylulose 5-phosphate from L-arabinose (bacterial route)
Step 1 of 3: L-arabinose isomerase (EC 5.3.1.4). Genes: araA (MED297_06993, A4BF95)
  beta-L-arabinopyranose = L-ribulose [RHEA:14821]
Step 2 of 3: ribulokinase (EC 2.7.1.16). Genes: MED297_07003 (A4BF97)
  L-ribulose + ATP = L-ribulose 5-phosphate + ADP + H(+) [RHEA:22072]
